# Alcoholism - Arvicola amphibius (Eurasian water vole)
KEGG pathway aamp05034
Organism: Arvicola amphibius (Eurasian water vole) (Eukaryotes > Animals > Mammals > Rodents)
Projected from a reference pathway through KEGG orthologs, so not all of it need apply to this organism.
Class: Human Diseases > Substance dependence

## Interactions and regulation (reference wiring, genes placed by orthology)
  Key: -> activation, -| inhibition, => induced expression, =| repressed expression, --- binding, -+- dissociation, ..> indirect effect, -/- lost interaction, ... state change.
  Ethanol -| Grin1 group (Grin1, Grin2a, Grin2b, Grin2c, Grin2d, Grin3a, Grin3b)
  Hdac1 group (Hdac1, Hdac2, Hdac3, Hdac5, Hdac4, Hdac6, Hdac7, Hdac8, Hdac9, Hdac10, Hdac11, 119820706 [HDAC1_2], 119820755 [HDAC1_2]) --- the complex of 119800789 [H2A] group (119800789 [H2A], 119800816 [H2A], 119800848 [H2A], 119800988 [H2A], 119801074 [H2A], 119804180 [H2A], 119804369 [H2A], 119804526 [H2A], 119804883 [H2A], 119806873 [H2A], 119807187 [H2A], 119807690 [H2A], 119808720 [H2A], 119808728 [H2A], 119809668 [H2A], 119812666 [H2A], 119815264 [H2A], 119816114 [H2A], 119816495 [H2A], 119816544 [H2A], 119816545 [H2A], 119816547 [H2A], 119816548 [H2A], 119816549 [H2A], 119816693 [H2A], 119817354 [H2A], 119817355 [H2A], 119817356 [H2A], 119817357 [H2A], 119817358 [H2A], 119817359 [H2A], 119823203 [H2A], 119823277 [H2A], 119823392 [H2A], 121677078 [H2A], 121677242 [H2A], 121677333 [H2A]) + 119801099 [H2B] group (119801099 [H2B], 119808920 [H2B], 119812439 [H2B], 119812802 [H2B], 119816550 [H2B], 119816552 [H2B], 119816553 [H2B], 119816554 [H2B], 119816555 [H2B], 119816557 [H2B], 119816558 [H2B], 119816670 [H2B], 119817360 [H2B], 119817361 [H2B], 119817362 [H2B], 119817363 [H2B], 119817364 [H2B], 119817365 [H2B], 119817371 [H2B], 119817386 [H2B])
  Hat1 --- the complex of 119800790 [H4] group (119800790 [H4], 119807077 [H4], 119816568 [H4], 119816569 [H4], 119817369 [H4], 119817373 [H4], 121677209 [H4], 121677214 [H4]) + H3-4 group (H3-4, 119801073 [H3], 119801208 [H3], 119803780 [H3], 119804530 [H3], 119806921 [H3], 119812276 [H3], 119812633 [H3], 119815393 [H3], 119816077 [H3], 119816320 [H3], 119816540 [H3], 119816541 [H3], 119816567 [H3], 119817094 [H3], 119821262 [H3], 119826662 [H3], 119827233 [H3], 119827281 [H3], 121677243 [H3])
  Dopamine -> Drd2; Drd1
  Drd2 -> Gnai3 group (Gnai3, Gnai1, Gnai2, Gnao1, Gnb1, Gnb2, Gnb3, Gnb4, Gnb5, Gng2, Gng3, Gng4, Gng5, Gng7, Gng8, Gng10, Gng11, Gng14, Gng12, Gng13, Gngt1, Gngt2, 119804038 [GNAI], 119811057 [GNG5], 119816264 [GNG5], 119827664 [GNG5], 119826883 [GNG11])
  Gnai3 group -> Adcy5
  Adcy5 -> 3',5'-Cyclic AMP
  3',5'-Cyclic AMP -> Prkacb/Prkaca
  Prkacb/Prkaca -> Creb1 group (Creb1, Atf2, Atf4, Creb3l4, Creb3l2, Creb3l1, Creb3l3, Creb3, Creb5, Atf6b) (phosphorylation)
  Creb1 group => Crh; Npy; Bdnf
  Bdnf -> Ntrk2
  Drd1 -> Gnas/119814944 [GNAS]
  Gnas/119814944 [GNAS] -> Adcy5
  Ethanol -| Slc29a2/Slc29a1/Slc29a3
  Adenosine -> Adora2a/Adora2b
  Adora2a/Adora2b -> Gnas/119814944 [GNAS]
  Sos1/Sos2 -> Hras group (Hras, Kras, Nras, 119804230 [KRAS])
  Hras group -> Araf group (Araf, Braf, Raf1, 119805902 [RAF1])
  Araf group -> Map2k1 (phosphorylation)
  Map2k1 -> Mapk3/Mapk1 (phosphorylation)
  Mapk3/Mapk1 => Pdyn (indirect effect)
  Calm2 group (Calm2, Calml4, Calml3, Calm1, Calm3, 119809106 [CALM], 119815477 [CALM], 119817552 [CALM]) -> Camkk1/Camkk2; Hras group
  Mapk3/Mapk1 -> Creb1 group (indirect effect)
  Creb1 group => Fosb
  Camkk1/Camkk2 -> Camk4
  Camk4 -> Creb1 group (phosphorylation)
  Pkia -| Prkacb/Prkaca
  Prkacb/Prkaca -> Ppp1r1b; Grin1 group (phosphorylation)
  Ppp1r1b -| Ppp1ca group (Ppp1ca, Ppp1cb, Ppp1cc, 119804974 [PPP1C])
  Ppp1ca group -| Grin1 group (dephosphorylation)

## Genes
  Maob (119804577): amine oxidase [flavin-containing] B [K00274; EC 1.4.3.4]
  Maoa (119804656): LOW QUALITY PROTEIN: amine oxidase [flavin-containing] A [K00274; EC 1.4.3.4]
  Th (119826306): tyrosine 3-monooxygenase [K00501; EC 1.14.16.2]
  Camkk1 (119812084): calcium/calmodulin-dependent protein kinase kinase 1 [K00908; EC 2.7.11.17]
  Ddc (119810070): aromatic-L-amino-acid decarboxylase isoform X1 [K01593; EC 4.1.1.28, 4.1.1.105]
  Calm2 (119808332): calmodulin-2 [K02183]
  Calml4 (119808754): calmodulin-like protein 4 [K02183]
  119809106: calmodulin-1 [K02183]
  119815477: calmodulin-1 [K02183]
  Calml3 (119817551): calmodulin-like protein 3 [K02183]
  119817552: calmodulin-4-like [K02183]
  Calm1 (119818370): calmodulin-1 [K02183]
  Calm3 (119821021): calmodulin-3 [K02183]
  Hras (119800249): GTPase HRas isoform X1 [K02833]
  Sos1 (119806329): LOW QUALITY PROTEIN: son of sevenless homolog 1 [K03099]
  Sos2 (119818434): son of sevenless homolog 2 isoform X1 [K03099]
  Drd1 (119818024): D(1A) dopamine receptor [K04144]
  Drd2 (119810116): dopamine receptor D2 [K04145]
  Adora2a (119823149): adenosine receptor A2a [K04266]
  Adora2b (119812821): adenosine receptor A2b [K04267]
  Prkacb (119800975): LOW QUALITY PROTEIN: cAMP-dependent protein kinase catalytic subunit beta [K04345; EC 2.7.11.11]
  Prkaca (119802004): cAMP-dependent protein kinase catalytic subunit alpha [K04345; EC 2.7.11.11]
  Gng14 (119801689): LOW QUALITY PROTEIN: putative guanine nucleotide-binding protein G(I)/G(S)/G(O) subunit gamma-14 [K04347]
  Gng12 (119807698): guanine nucleotide-binding protein G(I)/G(S)/G(O) subunit gamma-12 [K04347]
  Bdnf (119815449): LOW QUALITY PROTEIN: brain-derived neurotrophic factor [K04355]
  Ntrk2 (119816678): BDNF/NT-3 growth factors receptor isoform X1 [K04360; EC 2.7.10.1]
  Grb2 (119813014): growth factor receptor-bound protein 2 [K04364]
  Braf (119806667): LOW QUALITY PROTEIN: serine/threonine-protein kinase B-raf [K04365; EC 2.7.11.1]
  119805902: RAF proto-oncogene serine/threonine-protein kinase [K04366; EC 2.7.11.1]
  Raf1 (119808272): RAF proto-oncogene serine/threonine-protein kinase isoform X1 [K04366; EC 2.7.11.1]
  Map2k1 (119809903): dual specificity mitogen-activated protein kinase kinase 1 [K04368; EC 2.7.12.2]
  Mapk3 (119813356): mitogen-activated protein kinase 3 [K04371; EC 2.7.11.24]
  Mapk1 (119824680): mitogen-activated protein kinase 1 [K04371; EC 2.7.11.24]
  Atf4 (119822546): cyclic AMP-dependent transcription factor ATF-4 [K04374]
  Atf2 (119819075): cyclic AMP-dependent transcription factor ATF-2 isoform X1 [K04450]
  Gnao1 (119802270): guanine nucleotide-binding protein G(o) subunit alpha isoform X1 [K04534]
  Gnb1 (119816464): guanine nucleotide-binding protein G(I)/G(S)/G(T) subunit beta-1 [K04536]
  Gnb2 (119824505): guanine nucleotide-binding protein G(I)/G(S)/G(T) subunit beta-2 [K04537]
  Gnb4 (119826318): guanine nucleotide-binding protein subunit beta-4 isoform X1 [K04538]
  Gnb5 (119809908): guanine nucleotide-binding protein subunit beta-5 [K04539]
  Gng3 (119802568): LOW QUALITY PROTEIN: guanine nucleotide-binding protein G(I)/G(S)/G(O) subunit gamma-3 [K04540]
  Gng4 (119817037): guanine nucleotide-binding protein G(I)/G(S)/G(O) subunit gamma-4 [K04541]
  Gng5 (119800840): guanine nucleotide-binding protein G(I)/G(S)/G(O) subunit gamma-5 [K04542]
  119811057: guanine nucleotide-binding protein G(I)/G(S)/G(O) subunit gamma-5-like [K04542]
  119816264: guanine nucleotide-binding protein G(I)/G(S)/G(O) subunit gamma-5-like [K04542]
  119827664: guanine nucleotide-binding protein G(I)/G(S)/G(O) subunit gamma-5-like [K04542]
  Gng7 (119819148): guanine nucleotide-binding protein G(I)/G(S)/G(O) subunit gamma-7 [K04543]
  Gng8 (119821677): guanine nucleotide-binding protein G(I)/G(S)/G(O) subunit gamma-8 [K04544]
  Gng10 (119825980): guanine nucleotide-binding protein G(I)/G(S)/G(O) subunit gamma-10 [K04545]
  Gng11 (119807595): guanine nucleotide-binding protein G(I)/G(S)/G(O) subunit gamma-11 [K04546]
  119826883: guanine nucleotide-binding protein G(I)/G(S)/G(O) subunit gamma-11-like [K04546]
  Gng13 (119812877): guanine nucleotide-binding protein G(I)/G(S)/G(O) subunit gamma-13 [K04547]
  Gngt1 (119808263): guanine nucleotide-binding protein G(T) subunit gamma-T1 [K04548]
  Gngt2 (119812508): guanine nucleotide-binding protein G(I)/G(S)/G(O) subunit gamma-T2 [K04549]
  Gnai3 (119800621): guanine nucleotide-binding protein G(i) subunit alpha-3 [K04630]
  Gnai1 (119803872): guanine nucleotide-binding protein G(i) subunit alpha-1 isoform X1 [K04630]
  119804038: guanine nucleotide-binding protein G(i) subunit alpha-2-like [K04630]
  Gnai2 (119809628): guanine nucleotide-binding protein G(i) subunit alpha-2 [K04630]
  Gnas (119814107): guanine nucleotide-binding protein G(s) subunit alpha isoforms XLas isoform X1 [K04632]
  119814944: guanine nucleotide-binding protein G(s) subunit alpha [K04632]
  Slc6a3 (119810258): sodium-dependent dopamine transporter [K05036]
  Grin1 (119818834): glutamate receptor ionotropic, NMDA 1 isoform X1 [K05208]
  Grin2a (119812911): glutamate receptor ionotropic, NMDA 2A isoform X1 [K05209]
  Grin2b (119806515): glutamate receptor ionotropic, NMDA 2B [K05210]
  Grin2c (119812477): glutamate receptor ionotropic, NMDA 2C [K05211]
  Grin2d (119802465): glutamate receptor ionotropic, NMDA 2D [K05212]
  Grin3a (119826595): glutamate receptor ionotropic, NMDA 3A isoform X1 [K05213]
  Grin3b (119826753): glutamate receptor ionotropic, NMDA 3B [K05214]
  Npy (119808376): pro-neuropeptide Y [K05232]
  Crh (119825937): corticoliberin [K05256]
  Camk4 (119814676): calcium/calmodulin-dependent protein kinase type IV [K05869; EC 2.7.11.17]
  Creb1 (119820446): cyclic AMP-responsive element-binding protein 1 isoform X1 [K05870]
  Hdac1 (119816884): histone deacetylase 1 [K06067; EC 3.5.1.98]
  119820706: histone deacetylase 1-like [K06067; EC 3.5.1.98]
  119820755: histone deacetylase 1-like [K06067; EC 3.5.1.98]
  Hdac2 (119820797): histone deacetylase 2 [K06067; EC 3.5.1.98]
  Ppp1ca (119801984): serine/threonine-protein phosphatase PP1-alpha catalytic subunit [K06269; EC 3.1.3.16]
  119804974: serine/threonine-protein phosphatase PP1-gamma catalytic subunit-like [K06269; EC 3.1.3.16]
  Ppp1cb (119807529): serine/threonine-protein phosphatase PP1-beta catalytic subunit [K06269; EC 3.1.3.16]
  Ppp1cc (119825387): serine/threonine-protein phosphatase PP1-gamma catalytic subunit [K06269; EC 3.1.3.16]
  Shc1 (119800744): SHC-transforming protein 1 isoform X1 [K06279]
  Camkk2 (119824700): calcium/calmodulin-dependent protein kinase kinase 2 isoform X1 [K07359; EC 2.7.11.17]
  Gnb3 (119806987): guanine nucleotide-binding protein G(I)/G(S)/G(T) subunit beta-3 isoform X1 [K07825]
  Gng2 (119800221): guanine nucleotide-binding protein G(I)/G(S)/G(O) subunit gamma-2 [K07826]
  119804230: GTPase KRas [K07827]
  Kras (119806318): GTPase KRas isoform X1 [K07827]
  Nras (119801497): GTPase NRas [K07828]
  Adcy5 (119824190): adenylate cyclase type 5 [K08045; EC 4.6.1.1]
  Slc18a2 (119811247): MFS transporter, DHA1 family, solute carrier family 18 (vesicular amine transporter), member A1/2 [K08155]
  Slc18a1 (119813163): MFS transporter, DHA1 family, solute carrier family 18 (vesicular amine transporter), member A1/2 [K08155]
  Araf (119805132): serine/threonine-protein kinase A-Raf isoform X1 [K08845; EC 2.7.11.1]
  Fosb (119821231): protein FosB [K09029]
  Creb5 (119807891): cyclic AMP-responsive element-binding protein 5 [K09047]
  Creb3l4 (119801303): cyclic AMP-responsive element-binding protein 3-like protein 4 [K09048]
  Creb3l2 (119806715): cyclic AMP-responsive element-binding protein 3-like protein 2 isoform X1 [K09048]
  Creb3l1 (119814789): cyclic AMP-responsive element-binding protein 3-like protein 1 isoform X1 [K09048]
  Creb3l3 (119821362): cyclic AMP-responsive element-binding protein 3-like protein 3 [K09048]
  Creb3 (119826298): cyclic AMP-responsive element-binding protein 3 [K09048]
  Atf6b (119822471): cyclic AMP-dependent transcription factor ATF-6 beta isoform X1 [K09049]
  119800789: histone H2A type 2-A [K11251]
  119800816: histone H2A type 2-B [K11251]
  119800848: histone H2A type 2-C [K11251]
  119800988: histone H2A.Z [K11251]
  119801074: histone H2A type 2-A [K11251]
  119804180: histone H2A-Bbd type 1-like [K11251]
  119804369: histone H2A-Bbd type 2\/3-like [K11251]
  119804526: histone H2A-Bbd type 2\/3-like [K11251]
  119804883: histone H2A-Bbd type 1-like [K11251]
  119806873: histone H2A.J [K11251]
  119807187: histone H2A-Bbd type 1-like [K11251]
  119807690: histone H2A.Z-like [K11251]
  119808720: histone H2A.Z-like [K11251]
  119808728: histone H2AX [K11251]
  119809668: histone H2A.Z [K11251]
  119812666: histone H2A type 3 [K11251]
  119815264: histone H2A.V-like [K11251]
  119816114: core histone macro-H2A.1 isoform X1 [K11251]
  119816495: histone H2A type 1-H-like [K11251]
  119816544: histone H2A type 1-E-like [K11251]
  119816545: histone H2A type 1-B [K11251]
  119816547: histone H2A type 1-E [K11251]
  119816548: histone H2A type 1-E [K11251]
  119816549: histone H2A type 1-E [K11251]
  119816693: histone H2A type 4 [K11251]
  119817354: histone H2A type 1-E-like [K11251]
  119817355: histone H2A type 1-E-like [K11251]
  119817356: histone H2A type 1-E [K11251]
  119817357: histone H2A type 1-E [K11251]
  119817358: histone H2A type 1-H-like [K11251]
  119817359: histone H2A type 1-H-like [K11251]
  119823203: core histone macro-H2A.2 [K11251]
  119823277: histone H2A.V isoform X1 [K11251]
  119823392: histone H2A.Z-like isoform X1 [K11251]
  121677078: histone H2A.V-like [K11251]
  121677242: histone H2A type 1-E-like [K11251]
  121677333: histone H2A type 1-C-like [K11251]
  119801099: histone H2B type 2-F [K11252]
  119808920: histone H2B variant L1-like [K11252]
  119812439: histone H2B type 3-A [K11252]
  119812802: histone H2B type 3-B [K11252]
  119816550: histone H2B type 1-C\/E\/F\/G\/I [K11252]
  119816552: histone H2B type 1-M-like [K11252]
  119816553: histone H2B type 1-C\/E\/F\/G\/I [K11252]
  119816554: histone H2B type 1-C\/E\/F\/G\/I [K11252]
  119816555: histone H2B type 1-C\/E\/F\/G\/I [K11252]
  119816557: histone H2B type 1-C\/E\/F\/G\/I [K11252]
  119816558: histone H2B type 1-C\/E\/F\/G\/I [K11252]
  119816670: histone H2B type 1-K-like [K11252]
  119817360: histone H2B type 1-M [K11252]
  119817361: histone H2B type 1-H [K11252]
  119817362: histone H2B type 1-M [K11252]
  119817363: histone H2B type 1-C\/E\/F\/G\/I [K11252]
  119817364: histone H2B type 1-M [K11252]
  119817365: histone H2B type 1-C\/E\/F\/G\/I-like [K11252]
  119817371: histone H2B type 1-C\/E\/F\/G\/I-like [K11252]
  119817386: histone H2B type 1-A [K11252]
  119801073: histone H3 [K11253]
  119801208: uncharacterized protein LOC119801208 [K11253]
  119803780: histone H3.3A [K11253]
  119804530: histone H3.3 type a-like [K11253]
  119806921: histone H3.3A-like [K11253]
  119812276: histone H3.3A-like [K11253]
  H3-4 (119812361): histone H3.1 [K11253]
  119812633: histone H3.3A [K11253]
  119815393: histone H3.3A-like [K11253]
  119816077: histone H3.1 [K11253]
  119816320: histone H3.3A-like [K11253]
  119816540: histone H3 [K11253]
  119816541: histone H3 [K11253]
  119816567: histone H3.1 [K11253]
  119817094: uncharacterized protein LOC119817094 [K11253]
  119821262: histone H3.3A [K11253]
  119826662: histone H3.3A-like [K11253]
  119827233: histone H3.3A [K11253]
  119827281: histone H3.3A-like [K11253]
  121677243: histone H3.1 [K11253]
  119800790: histone H4 [K11254]
  119807077: histone H4 [K11254]
  119816568: histone H4 [K11254]
  119816569: histone H4 [K11254]
  119817369: histone H4 [K11254]
  119817373: histone H4 [K11254]
  121677209: histone H4 [K11254]
  121677214: histone H4 [K11254]
  Hat1 (119819047): histone acetyltransferase type B catalytic subunit [K11303; EC 2.3.1.48]
  Hdac3 (119814481): histone deacetylase 3 isoform X1 [K11404; EC 3.5.1.98]
  Hdac8 (119805094): histone deacetylase 8 isoform X1 [K11405; EC 3.5.1.98]
  Hdac5 (119811288): histone deacetylase 5 isoform X1 [K11406; EC 3.5.1.98]
  Hdac4 (119820635): histone deacetylase 4 isoform X1 [K11406; EC 3.5.1.98]
  Hdac6 (119804859): histone deacetylase 6 isoform X1 [K11407; EC 3.5.1.98]
  Hdac7 (119822384): histone deacetylase 7 isoform X1 [K11408; EC 3.5.1.98]
  Hdac9 (119818671): histone deacetylase 9 [K11409; EC 3.5.1.98]
  Hdac11 (119806687): histone deacetylase 11 [K11418; EC 3.5.1.98]
  Slc29a2 (119803937): solute carrier family 29 (equilibrative nucleoside transporter), member 1/2/3 [K15014]
  Slc29a1 (119822337): solute carrier family 29 (equilibrative nucleoside transporter), member 1/2/3 [K15014]
  Slc29a3 (119823096): solute carrier family 29 (equilibrative nucleoside transporter), member 1/2/3 [K15014]
  Ppp1r1b (119813015): protein phosphatase 1 regulatory subunit 1B isoform X1 [K15494]
  Pdyn (119813983): proenkephalin-B [K15840]
  Pkia (119826641): cAMP-dependent protein kinase inhibitor alpha [K15985]
  Shc2 (119825434): SHC-transforming protein 2 [K17447]
  Shc3 (119817129): SHC-transforming protein 3 [K17448]
  Shc4 (119815646): SHC-transforming protein 4 isoform X1 [K17449]
  Hdac10 (119822939): polyamine deacetylase HDAC10 [K18671; EC 3.5.1.98]
